Organism: Desulfocapsa sulfexigens DSM 10523, genome GCF_000341395.1 (Thermodesulfobacteriota); 5 of 37 orthologous groups of one pathway present.

- MltE, Lytic murein transglycosylase or regulatory protein (may contain LysM/invasin domain), includes type III secretion system proteins IagB/IpgF/YsaH (COG0741): UWK_RS13350 (WP_015404915.1, 488 aa), UWK_RS15645 (WP_167320761.1, 210 aa), UWK_RS17960 (WP_015402294.1, 573 aa), UWK_RS18130 (WP_015402948.1, 224 aa)
- SctL, Flagellar biosynthesis/Type III secretion system stator protein FliH/YscL/OrgB/HrpE, SctL family (COG1317): UWK_RS15260 (WP_015405288.1, 289 aa)
- SctN, Flagellar biosynthesis/Type III secretion system ATPase FliI/YscN/InvC/EscN, SctN family (COG1157): UWK_RS15265 (WP_015405289.1, 455 aa)
- SctQ, Flagellar biosynthesis/Type III secretion system protein FliN/YscQ/SpaO/HrcQ, SctQ family (COG1886): UWK_RS15315 (WP_015405299.1, 134 aa)
- YlqH, Type III secretion system substrate exporter, FlhB-like (COG2257): UWK_RS15510 (WP_015405338.1, 94 aa)
Not found in this genome: FlgN (COG3418), LcrH (COG6021), LcrQ (COG6030), SctA (COG6009), SctB (COG6010), SctD (COG6011), SctE (COG5613), SctF (COG6012), SctG (COG3126), SctI (COG6013), SctJ (COG4669), SctK (COG6014), SctO (COG6015), SctP (COG6016), SctR (COG4790), SctS (COG4794), SctT (COG4791), SctU (COG4792), SctV (COG4789), SctW (COG6017), SycN (COG6023), TyeA (COG6024), YopE (COG6025), YopH (COG5599), YopM (COG4886), YopP (COG6026), YopR (COG6028), YopT (COG6029), YscB (COG6020), YscE (COG6019), YscG (COG6018), YscX (COG6022)

Pathway or system: Type III secretion system.
